Riboflavin metabolism - Aliarcobacter cryaerophilus
KEGG pathway acre00740
Organism: Aliarcobacter cryaerophilus (Prokaryotes > Bacteria > Campylobacterota > Aliarcobacter)
The steps and any description are KEGG's general ones. This genome's genes are matched to them by orthology.
Class: Metabolism > Metabolism of cofactors and vitamins

Riboflavin biosynthesis, plants and bacteria, GTP => riboflavin/FMN/FAD (module M00125, partly present):
Step 1: GTP => 2,5-Diamino-6-(5-phospho-D-ribosylamino)pyrimidin-4(3H)-one. GTP + 4 H2O <=> Formate + 2,5-Diamino-6-(5-phospho-D-ribosylamino)pyrimidin-4(3H)-one + 2 Orthophosphate (R00425, EC 3.5.4.25). Catalysed by GTP cyclohydrolase II: ribA (ACRYA_0795); 3,4-dihydroxy 2-butanone 4-phosphate synthase / GTP cyclohydrolase II: ribAB (ACRYA_1101).
Step 2: 2,5-Diamino-6-(5-phospho-D-ribosylamino)pyrimidin-4(3H)-one => 5-Amino-6-(5'-phosphoribosylamino)uracil. 2,5-Diamino-6-(5-phospho-D-ribosylamino)pyrimidin-4(3H)-one + H2O <=> 5-Amino-6-(5'-phosphoribosylamino)uracil + Ammonia (R03459, EC 3.5.4.26). Catalysed by diaminohydroxyphosphoribosylaminopyrimidine deaminase / 5-amino-6-(5-phosphoribosylamino)uracil reductase: ribD (ACRYA_0221).
Step 3: 5-Amino-6-(5'-phosphoribosylamino)uracil => 5-Amino-6-(5'-phospho-D-ribitylamino)uracil. 5-Amino-6-(5'-phospho-D-ribitylamino)uracil + NADP+ <=> 5-Amino-6-(5'-phosphoribosylamino)uracil + NADPH + H+ (R03458, EC 1.1.1.193). Catalysed by diaminohydroxyphosphoribosylaminopyrimidine deaminase / 5-amino-6-(5-phosphoribosylamino)uracil reductase: ribD.
Step 4: 5-Amino-6-(5'-phospho-D-ribitylamino)uracil => 5-Amino-6-(1-D-ribitylamino)uracil. Reaction R07280. No gene is listed for this step.
Step 5: New starting compound: D-Ribulose 5-phosphate => L-3,4-Dihydroxybutan-2-one 4-phosphate. D-Ribulose 5-phosphate <=> L-3,4-Dihydroxybutan-2-one 4-phosphate + Formate (R07281, EC 4.1.99.12). Catalysed by 3,4-dihydroxy 2-butanone 4-phosphate synthase / GTP cyclohydrolase II: ribAB.
Step 6: 5-Amino-6-(1-D-ribitylamino)uracil + L-3,4-Dihydroxybutan-2-one 4-phosphate => 6,7-Dimethyl-8-(D-ribityl)lumazine. 5-Amino-6-(1-D-ribitylamino)uracil + L-3,4-Dihydroxybutan-2-one 4-phosphate <=> 6,7-Dimethyl-8-(D-ribityl)lumazine + 2 H2O + Orthophosphate (R04457, EC 2.5.1.78). Catalysed by 6,7-dimethyl-8-ribityllumazine synthase: ribH (ACRYA_1368).
Step 7: 6,7-Dimethyl-8-(D-ribityl)lumazine => Riboflavin. 2 6,7-Dimethyl-8-(D-ribityl)lumazine <=> Riboflavin + 5-Amino-6-(1-D-ribitylamino)uracil (R00066, EC 2.5.1.9). Catalysed by riboflavin synthase: ribE (ACRYA_0105).
Step 8: Riboflavin => FMN. ATP + Riboflavin <=> ADP + FMN (R00549, EC 2.7.1.26). Catalysed by riboflavin kinase / FMN adenylyltransferase: ribF (ACRYA_0519).
Step 9: FMN => FAD. ATP + FMN <=> Diphosphate + FAD (R00161, EC 2.7.7.2). Catalysed by riboflavin kinase / FMN adenylyltransferase: ribF.

Further reactions:
* Dimethylallyl phosphate + Reduced FMN => Prenylated FMNH2. Dimethylallyl phosphate + Reduced FMN <=> Prenylated FMNH2 + Orthophosphate (R11225, EC 2.5.1.129). Catalysed by flavin prenyltransferase: ubiX (ACRYA_0698).
* Prenol => Dimethylallyl phosphate. Prenol + ATP <=> Dimethylallyl phosphate + ADP (R12897, EC 2.7.1.-). Catalysed by hydroxyethylthiazole kinase: thiM (ACRYA_1871).
